Pentose phosphate pathway in Metapseudomonas resinovorans NBRC 106553

Class: Carbohydrate degradation. Proteins placed by automatic annotation (unreviewed entries).

Sub-pathway: D-ribose 5-phosphate from D-ribulose 5-phosphate (non-oxidative stage)
Step 1 of 1: ribose-5-phosphate isomerase (EC 5.3.1.6). Genes: rpiA (PCA10_03260, S6AL93)
  aldehydo-D-ribose 5-phosphate = D-ribulose 5-phosphate [RHEA:14657]

Sub-pathway: D-glyceraldehyde 3-phosphate and beta-D-fructose 6-phosphate from D-ribose 5-phosphate and D-xylulose 5-phosphate (non-oxidative stage)
Step 2 of 3: transaldolase (EC 2.2.1.2). Genes: tal (PCA10_35900, S6AGC3)
  D-sedoheptulose 7-phosphate + D-glyceraldehyde 3-phosphate = D-erythrose 4-phosphate + beta-D-fructose 6-phosphate [RHEA:17053]

Sub-pathway: D-ribulose 5-phosphate from D-glucose 6-phosphate (oxidative stage)
Step 1 of 3: glucose-6-phosphate dehydrogenase (NADP(+)) (EC 1.1.1.49); glucose-6-phosphate dehydrogenase [NAD(P)(+)] (EC 1.1.1.363). Genes: zwf (PCA10_56010, S6AXU8), zwf (PCA10_14620, S6BDQ4)
  D-glucose 6-phosphate + NADP(+) = 6-phospho-D-glucono-1,5-lactone + NADPH + H(+) [RHEA:15841]
Step 2 of 3: 6-phosphogluconolactonase (EC 3.1.1.31). Genes: pgl (PCA10_14630, S6AGK1)
  6-phospho-D-glucono-1,5-lactone + H2O = 6-phospho-D-gluconate + H(+) [RHEA:12556]
